Fatty acid biosynthesis in Rothia koreensis

Class: Lipid metabolism. Proteins placed by automatic annotation (unreviewed entries).

Member: beta-ketoacyl-[acyl-carrier-protein] synthase III (EC 2.3.1.180). Genes: fabH (GMA10_02895, A0A7K1LG54)
  malonyl-[ACP] + acetyl-CoA + H(+) = 3-oxobutanoyl-[ACP] + CO2 + CoA [RHEA:12080]
Member: beta-ketoacyl-[acyl-carrier-protein] synthase I (EC 2.3.1.41); beta-ketoacyl-[acyl-carrier-protein] synthase II (EC 2.3.1.179). Genes: fabF (GMA10_02885, A0A7K1LGH4)
  a fatty acyl-[ACP] + malonyl-[ACP] + H(+) = a 3-oxoacyl-[ACP] + holo-[ACP] + CO2 [RHEA:22836]
  (9Z)-hexadecenoyl-[ACP] + malonyl-[ACP] + H(+) = 3-oxo-(11Z)-octadecenoyl-[ACP] + holo-[ACP] + CO2 [RHEA:55040]
Other members. Genes: acpP (GMA10_02890, A0A7K1LG52)
